MapMan bin: RNA biosynthesis > transcriptional regulation > Homeobox  transcription factor superfamily > transcription factor (HOX)
Species: Olea europaea
Database: MapMan bin assignment (PLAZA 5.0)
Identifier: 15.5.3.7
Parent bin: RNA biosynthesis > transcriptional regulation > Homeobox  transcription factor superfamily

Genes assigned to this bin (3):
- Oeu025900.1
- Oeu030627.1
- Oeu043281.1
